Alkane degradation in Pseudomonas frederiksbergensis

Class: Hydrocarbon metabolism. Proteins placed by automatic annotation (unreviewed entries).

Other members. Genes: BLL42_14340 (A0A1J0EM03), BLL42_24055 (A0A1J0ERA6), BK666_29200 (A0A423JMH3)
